salvigenin biosynthesis

Organism: Dioscorea rotundata
Source: DrotundataCyc enzyme list, placed on PMN pathways by enzyme name (computationally predicted pathway/genome database)

Identifier: PWY-7325
Pathway class: Flavone Biosynthesis
Linked pathways: naringenin -> flavonoid biosynthesis
Evidence in the reference record: computational

Summary (from the reference record of this pathway):
Salvigenin is a flavonoid found in sweet basil (Ocimum basilicum) and numerous other plant species [PMID 20804824, 21893325, 22923679]. Flavonoids are found throughout the plant kingdom where they play diverse and important physiological roles [PMID 21880658]. Many of these structurally diverse compounds also have an impact on human health and the enzymes involved in their production are attractive candidates for metabolic engineering [PMID 21732240]. Notably, salvigenin has neuroprotective effects, likely due to its antioxidant activity [PMID 22899171]. Flavone metabolism in basil appears to occur in complex manner. While apigenin appears to be a general precursor of this pathway multiple routes with varying orders of hydroxylation and methylation seem to be involved in the production of salvigenin [PMID 23184958]. A similar pattern is found in the downstream nevadensin biosynthesis pathway [PMID 23747095]. Both of these pathways take place in the peltate trichomes on basil leaves [PMID 23184958]. The pathway has been delineated based on the experimental approach of integrating biochemical, metabolic and transcript data which provide insights into substrate preferences for the various O-methyltransferases and metabolite fluxes within the metabolic network of salvigenin biosynthesis. The occurrence and availability of accumulating intermediates (genkwanin, apigenin-7,4'-dimethyl ether, ladanein, cirsimaritin and salvigenin) and key compounds such as apigenin and scutellarein 7-methyl ether obtained from metabolite profiles in connection with substrate affinities of 7-O (FOMT1+2), 6-O (FOMT4+6), and 4'-O-methyltransferases (FOMT3+5) directs the order of the metabolite decoration with methyl and hydroxyl groups in this pathway and indicates the most favorable biosynthetic route [PMID 22923679].

Reaction steps:
1. (2S)-naringenin + dioxygen + NADPH => apigenin + NADP+ + 2 H2O (EC 1.14.13; RXN-7650)
   enzyme: flavone synthase, encoded by DRNTG_04065
2. S-adenosyl-L-methionine + apigenin => S-adenosyl-L-homocysteine + genkwanin (EC 2.1.1; RXN-14661)
   no enzyme is linked to this step in the database
3. genkwanin + dioxygen + NADPH + H+ => scutellarein 7-methyl ether + H2O + NADP+ (EC 1.14.13; RXN-14748)
   enzyme: genkwanin 6-hydroxylase, encoded by DRNTG_00920, DRNTG_00923, DRNTG_00924, DRNTG_29231
4. S-adenosyl-L-methionine + scutellarein 7-methyl ether => cirsimaritin + S-adenosyl-L-homocysteine + H+ (EC 2.1.1; RXN-15528)
   no enzyme is linked to this step in the database
5. S-adenosyl-L-methionine + cirsimaritin => salvigenin + S-adenosyl-L-homocysteine + H+ (EC 2.1.1; RXN-15530)
   no enzyme is linked to this step in the database
6. S-adenosyl-L-methionine + scutellarein 7-methyl ether => ladanein + S-adenosyl-L-homocysteine + H+ (EC 2.1.1; RXN-15529)
   no enzyme is linked to this step in the database
   follows step 3
7. S-adenosyl-L-methionine + genkwanin => H+ + apigenin-7,4'-dimethyl ether + S-adenosyl-L-homocysteine (EC 2.1.1; RXN-14750)
   no enzyme is linked to this step in the database
   follows step 2
8. apigenin-7,4'-dimethyl ether + dioxygen + NADPH + H+ => ladanein + H2O + NADP+ (EC 1.14.13; RXN-14751)
   enzyme: apigenin-7,4'-dimethyl ether 6-hydroxylase, encoded by DRNTG_00920, DRNTG_00923, DRNTG_00924, DRNTG_29231
9. S-adenosyl-L-methionine + ladanein => H+ + salvigenin + S-adenosyl-L-homocysteine (EC 2.1.1; RXN-14752)
   no enzyme is linked to this step in the database
   follows step 6, 7

Genes (5): DRNTG_04065, DRNTG_00920, DRNTG_00923, DRNTG_00924, DRNTG_29231
